2-deoxy-D-ribose 1-phosphate degradation in [Clostridium] symbiosum WAL-14163

Class: Carbohydrate degradation. Proteins placed by automatic annotation (unreviewed entries).

Sub-pathway: D-glyceraldehyde 3-phosphate and acetaldehyde from 2-deoxy-alpha-D-ribose 1-phosphate
Step 2 of 2: deoxyribose-phosphate aldolase (EC 4.1.2.4). Genes: deoC (HMPREF9474_03686, E7GRZ1)
  2-deoxy-D-ribose 5-phosphate = D-glyceraldehyde 3-phosphate + acetaldehyde [RHEA:12821]
